A KEGG organism pathway
Organism: Paludisphaera borealis (Prokaryotes > Bacteria > Planctomycetota > Paludisphaera)
The steps and any description are KEGG's general ones. This genome's genes are matched to them by orthology.

## Reactions
  Decaprenol phosphate + UDP-N-acetyl-D-glucosamine => GlcNAc-pyrophosphoryldecaprenol. UDP-N-acetyl-D-glucosamine + Decaprenol phosphate <=> UMP + GlcNAc-pyrophosphoryldecaprenol (R12075, EC 2.7.8.35). Catalysed by UDP-GlcNAc:undecaprenyl-phosphate/decaprenyl-phosphate GlcNAc-1-phosphate transferase: tagO_1 (BSF38_02519), tagO_2 (BSF38_03184).
  GlcNAc-pyrophosphoryldecaprenol + dTDP-L-rhamnose => Rhamnosyl-N-acetyl-glucosaminyl-decaprenyl diphosphate. dTDP-L-rhamnose + GlcNAc-pyrophosphoryldecaprenol <=> dTDP + Rhamnosyl-N-acetyl-glucosaminyl-decaprenyl diphosphate (R12077, EC 2.4.1.289). Catalysed by N-acetylglucosaminyl-diphospho-decaprenol L-rhamnosyltransferase: BSF38_04482.

Name of this pathway: Arabinogalactan biosynthesis - Mycobacterium - Paludisphaera borealis
KEGG pathway pbor00572
Class: Metabolism > Glycan biosynthesis and metabolism
